Glycine, serine and threonine metabolism - Cellulosimicrobium protaetiae
KEGG pathway cprt00260
Organism: Cellulosimicrobium protaetiae (Prokaryotes > Bacteria > Actinomycetota > Cellulosimicrobium)
Derived from the reference map by orthology, which does not show that the pathway is active here.
Class: Metabolism > Amino acid metabolism

Serine is derived from 3-phospho-D-glycerate, an intermediate of glycolysis, and glycine is derived from serine. Threonine is an essential amino acid, which animals cannot synthesize. In bacteria and plants, threonine is derived from aspartate.

## Threonine biosynthesis, aspartate => homoserine => threonine (module M00018, complete in this genome)
1) L-Aspartate => 4-Phospho-L-aspartate. ATP + L-Aspartate <=> ADP + 4-Phospho-L-aspartate (R00480, EC 2.7.2.4). Catalysed by aspartate kinase: FIC82_005305.
2) 4-Phospho-L-aspartate => L-Aspartate 4-semialdehyde. L-Aspartate 4-semialdehyde + Orthophosphate + NADP+ <=> 4-Phospho-L-aspartate + NADPH + H+ (R02291, EC 1.2.1.11). Catalysed by aspartate-semialdehyde dehydrogenase: FIC82_005310.
3) L-Aspartate 4-semialdehyde <=> L-Homoserine. L-Homoserine + NAD+ <=> L-Aspartate 4-semialdehyde + NADH + H+ (R01773, EC 1.1.1.3). Catalysed by homoserine dehydrogenase: FIC82_008105. Alternatively: L-Homoserine + NADP+ <=> L-Aspartate 4-semialdehyde + NADPH + H+ (R01775, EC 1.1.1.3). Catalysed by homoserine dehydrogenase: FIC82_008105.
4) L-Homoserine => O-Phospho-L-homoserine. ATP + L-Homoserine <=> ADP + O-Phospho-L-homoserine (R01771, EC 2.7.1.39). Catalysed by homoserine kinase: FIC82_008115.
5) O-Phospho-L-homoserine => L-Threonine. O-Phospho-L-homoserine + H2O <=> L-Threonine + Orthophosphate (R01466, EC 4.2.3.1). Catalysed by threonine synthase: FIC82_008110.

## Ectoine biosynthesis, aspartate => ectoine (module M00033, complete in this genome)
1) L-Aspartate => 4-Phospho-L-aspartate. Reaction R00480 (FIC82_005305), as in step 1 of module M00018.
2) 4-Phospho-L-aspartate => L-Aspartate 4-semialdehyde. Reaction R02291 (FIC82_005310), as in step 2 of module M00018.
3) L-Aspartate 4-semialdehyde => L-2,4-Diaminobutanoate. L-Glutamate + L-Aspartate 4-semialdehyde <=> 2-Oxoglutarate + L-2,4-Diaminobutanoate (R06977, EC 2.6.1.76). Catalysed by diaminobutyrate-2-oxoglutarate transaminase: ectB (FIC82_019385).
4) L-2,4-Diaminobutanoate => N(gamma)-Acetyldiaminobutyrate. L-2,4-Diaminobutanoate + Acetyl-CoA <=> N(gamma)-Acetyldiaminobutyrate + CoA (R06978, EC 2.3.1.178). Catalysed by L-2,4-diaminobutyric acid acetyltransferase: ectA (FIC82_019390).
5) N(gamma)-Acetyldiaminobutyrate => Ectoine. N(gamma)-Acetyldiaminobutyrate <=> H2O + Ectoine (R06979, EC 4.2.1.108). Catalysed by L-ectoine synthase: FIC82_019380.

## Serine biosynthesis, glycerate-3P => serine (module M00020, complete in this genome)
1) 3-Phospho-D-glycerate <=> 3-Phosphonooxypyruvate. 3-Phospho-D-glycerate + NAD+ <=> 3-Phosphonooxypyruvate + NADH + H+ (R01513, EC 1.1.1.95). Catalysed by D-3-phosphoglycerate dehydrogenase / 2-oxoglutarate reductase: FIC82_017535, serA (FIC82_013470).
2) 3-Phosphonooxypyruvate <=> O-Phospho-L-serine. O-Phospho-L-serine + 2-Oxoglutarate <=> 3-Phosphonooxypyruvate + L-Glutamate (R04173, EC 2.6.1.52). Catalysed by phosphoserine aminotransferase: FIC82_006425.
3) O-Phospho-L-serine => L-Serine. O-Phospho-L-serine + H2O <=> L-Serine + Orthophosphate (R00582, EC 3.1.3.3). Catalysed by phosphoserine phosphatase: serB (FIC82_010655).

## Glycine cleavage system (module M00621, complete in this genome)
1) Glycine + Lipoylprotein <=> [Protein]-S8-aminomethyldihydrolipoyllysine + CO2 (R03425, EC 1.4.4.2). Catalysed by glycine cleavage system P protein (glycine dehydrogenase): gcvP (FIC82_001715).
2) [Protein]-S8-aminomethyldihydrolipoyllysine + Tetrahydrofolate <=> Dihydrolipoylprotein + 5,10-Methylenetetrahydrofolate + Ammonia (R04125, EC 2.1.2.10). Catalysed by glycine cleavage system T protein (aminomethyltransferase): gcvT (FIC82_001710).
3) Dihydrolipoylprotein => Lipoylprotein. Dihydrolipoylprotein + NAD+ <=> Lipoylprotein + NADH + H+ (R03815, EC 1.8.1.4). Catalysed by dihydrolipoyl dehydrogenase: lpdA (FIC82_009090), lpdA (FIC82_010300).
4) From the substrate of step 2: Glycine + Tetrahydrofolate => Ammonia + 5,10-Methylenetetrahydrofolate. Glycine + Tetrahydrofolate + NAD+ <=> 5,10-Methylenetetrahydrofolate + Ammonia + CO2 + NADH + H+ (R01221, EC 1.4.1.27). Catalysed by glycine cleavage system P protein (glycine dehydrogenase): gcvP; dihydrolipoyl dehydrogenase: lpdA; glycine cleavage system T protein (aminomethyltransferase): gcvT; glycine cleavage system H protein: gcvH (FIC82_001705).

## Further reactions
  Glycine <=> L-Serine. 5,10-Methylenetetrahydrofolate + Glycine + H2O <=> Tetrahydrofolate + L-Serine (R00945, EC 2.1.2.1). Catalysed by glycine hydroxymethyltransferase: FIC82_016040.
  L-Serine => Pyruvate. L-Serine <=> Pyruvate + Ammonia (R00220, EC 4.3.1.17, 4.3.1.19). Catalysed by L-serine dehydratase: FIC82_003075; threonine dehydratase: FIC82_007340, FIC82_011870.
  L-Serine + L-Homocysteine => L-Cystathionine. L-Serine + L-Homocysteine <=> L-Cystathionine + H2O (R01290, EC 4.2.1.22). Catalysed by cystathionine beta-synthase: FIC82_007230.
  L-Threonine <=> Glycine. L-Threonine <=> Glycine + Acetaldehyde (R00751, EC 4.1.2.48). Catalysed by threonine aldolase: FIC82_003680.
  Glycine <=> L-Allothreonine. L-Allothreonine <=> Glycine + Acetaldehyde (R06171, EC 4.1.2.48). Catalysed by threonine aldolase: FIC82_003680.
  L-Threonine => 2-Oxobutanoate. L-Threonine <=> 2-Oxobutanoate + Ammonia (R00996, EC 4.3.1.19). Catalysed by threonine dehydratase: FIC82_007340, FIC82_011870.
  L-Serine => L-Cysteine. L-Serine + Hydrogen sulfide <=> L-Cysteine + H2O (R00891, EC 4.2.1.22). Catalysed by cystathionine beta-synthase: FIC82_007230.
  L-Serine => L-Tryptophan. L-Serine + Indoleglycerol phosphate <=> L-Tryptophan + D-Glyceraldehyde 3-phosphate + H2O (R02722, EC 4.2.1.20). Catalysed by tryptophan synthase alpha chain: FIC82_011185; tryptophan synthase beta chain: trpB (FIC82_011180); tryptophan synthase beta chain: FIC82_014545.
  D-Glycerate => 2-Phospho-D-glycerate. D-Glycerate + ATP <=> 2-Phospho-D-glycerate + ADP (R08572, EC 2.7.1.165). Catalysed by glycerate 2-kinase: FIC82_007385, FIC82_010400.
  2-Phospho-D-glycerate <=> 3-Phospho-D-glycerate (R01518, EC 5.4.2.11). Catalysed by 2,3-bisphosphoglycerate-dependent phosphoglycerate mutase: FIC82_001020, FIC82_005955.

## Modules complete in this genome
  Serine biosynthesis, glycerate-3P => serine (M00020)
  Ectoine biosynthesis, aspartate => ectoine (M00033)
  Threonine biosynthesis, aspartate => homoserine => threonine (M00018)
  Glycine cleavage system (M00621)
